Pyridoxal 5'-phosphate salvage in Sphingomonas suaedae

Class: Cofactor metabolism. Proteins placed by automatic annotation (unreviewed entries).

Sub-pathway: pyridoxal 5'-phosphate from pyridoxine 5'-phosphate
Step 1 of 1: pyridoxal 5'-phosphate synthase (EC 1.4.3.5). Genes: pdxH (FPZ54_12665, A0A518RH36)
  pyridoxine 5'-phosphate + O2 = pyridoxal 5'-phosphate + H2O2 [RHEA:15149]
  pyridoxamine 5'-phosphate + O2 + H2O = pyridoxal 5'-phosphate + H2O2 + NH4(+) [RHEA:15817]
